Type II secretion/Type IV pili in Elusimicrobiota bacterium

Genome GCA_023213235.1 (Other_Bacteria); 13 of 27 orthologous groups present.

- GspD, Type II/type III secretion systems/type IV pilus secretin GspD/PulD/PilQ/YscC/InvG/EscC/HrcC,GspD/ SctC family (COG1450): M0D55_09750 (UPT75918.1, 277 aa), M0D55_14305 (UPT73062.1, 247 aa), M0D55_20040 (UPT74081.1, 669 aa)
- GspE, Type II secretion system/type IV pilus assembly ATPase GspE/PulE/PilB (COG2804): M0D55_00830 (UPT74328.1, 590 aa), M0D55_03475 (UPT74791.1, 614 aa), M0D55_05660 (UPT75194.1, 136 aa), M0D55_05835 (UPT75225.1, 609 aa), M0D55_07740 (UPT75555.1, 708 aa), M0D55_09755 (UPT75919.1, 193 aa), M0D55_09760 (UPT75920.1, 397 aa), M0D55_15620 (UPT73294.1, 100 aa)
- GspF, Type II secretion system/type IV pilus membrane platform protein GspF/PulF/PilC (COG1459): M0D55_00840 (UPT74329.1, 411 aa), M0D55_09765 (UPT75921.1, 77 aa), M0D55_09770 (UPT75922.1, 324 aa)
- GspL, Type II secretion system/type IV pilus alignment protein GspL/PulL/PilM (COG4972): M0D55_09725 (UPT75913.1, 543 aa), M0D55_20015 (UPT76173.1, 295 aa)
- GspM, Type II secretion system/type IV pilus alignment protein GspM/PulM/PilN (COG3166): M0D55_20020 (UPT74077.1, 128 aa)
- GspO, Type II secretion system/type IV prepilin peptidase GspO/PulO/PilD (COG1989): M0D55_05875 (UPT75230.1, 263 aa)
- GspO, Type II secretion system/type IV prepilin peptidase GspO/PulO/PilD (COG2165): M0D55_01220 (UPT74398.1, 856 aa)
- PulJ, Type II secretion system protein PulJ/XcpW (COG4795): M0D55_01225 (UPT74399.1, 168 aa)
- PilO, Type II secretion system/type IV pilus alignment protein PilO (COG3167): M0D55_09730 (UPT75914.1, 201 aa), M0D55_20025 (UPT74078.1, 181 aa)
- PilE, Type IV pilus minor pilin/pseudopilin PilE (COG4968): M0D55_15685 (UPT76140.1, 109 aa), M0D55_15690 (UPT73306.1, 112 aa)
- PilF, Type IV pilus assembly pilotin PilF, contains TPR repeats (COG3063): M0D55_00500 (UPT74280.1, 1167 aa), M0D55_05095 (UPT75091.1, 417 aa), M0D55_05610 (UPT75185.1, 459 aa), M0D55_08730 (UPT75739.1, 1577 aa), M0D55_08780 (UPT75746.1, 311 aa), M0D55_08890 (UPT75766.1, 469 aa), M0D55_08920 (UPT75771.1, 1338 aa), M0D55_08955 (UPT75777.1, 967 aa), M0D55_09500 (UPT75873.1, 445 aa), M0D55_09710 (UPT75910.1, 579 aa)
- PilT, Type IV pilus retraction ATPase PilT/PilU (COG2805): M0D55_00395 (UPT74266.1, 362 aa), M0D55_01480 (UPT74443.1, 360 aa), M0D55_10395 (UPT72399.1, 352 aa), M0D55_13765 (UPT72966.1, 344 aa)
- PilV, Type IV pilus minor pilin/pseudopilin PilV (COG4967): M0D55_09785 (UPT75924.1, 224 aa)
Not found in this genome: EpsS (COG6003), FimT (COG4970), GspC (COG3031), GspN (COG6001), GspS (COG6002), ComE (COG4796), FimV (COG3170), PilA (COG4969), PilJ (COG6004), PilW (COG4966), PilX (COG4726), PilY1 (COG3419), PilX2 (COG6006), PilY2 (COG6005)
